Pathway: Glucosinolate biosynthesis - Brassica rapa (field mustard)
KEGG pathway brp00966
Organism: Brassica rapa (field mustard) (Eukaryotes > Plants > Eudicots > Mustard family)
The steps and any description are KEGG's general ones. This genome's genes are matched to them by orthology.
Class: Metabolism > Biosynthesis of other secondary metabolites

Glucosinolate biosynthesis, tryptophan => glucobrassicin (module M00370, complete in this genome):
(1) L-Tryptophan => Indole-3-acetaldehyde oxime. L-Tryptophan + 2 [Reduced NADPH---hemoprotein reductase] + 2 Oxygen <=> Indole-3-acetaldehyde oxime + 2 [Oxidized NADPH---hemoprotein reductase] + CO2 + 3 H2O (R08160, EC 1.14.14.156). Catalysed by tryptophan N-monooxygenase: 103853878, 103862605, 103835554; tryptophan N-monooxygenase: 103864341.
(2) Indole-3-acetaldehyde oxime => S-[(E)-N-Hydroxy(indol-3-yl)acetimidoyl]-L-glutathione. Reaction R11734. No gene is listed for this step.
(3) S-[(E)-N-Hydroxy(indol-3-yl)acetimidoyl]-L-glutathione => (E)-1-(L-Cysteinylglycine-S-yl)-N-hydroxy-2-(1H-indol-3-yl)ethane-1-imine. S-[(E)-N-Hydroxy(indol-3-yl)acetimidoyl]-L-glutathione + H2O <=> (E)-1-(L-Cysteinylglycine-S-yl)-N-hydroxy-2-(1H-indol-3-yl)ethane-1-imine + L-Glutamate (R11793, EC 3.4.19.16). Catalysed by glucosinolate gamma-glutamyl hydrolase: 103834667, 103834668, 103842392, 103842394, 103852592, 103861974.
(4) (E)-1-(L-Cysteinylglycine-S-yl)-N-hydroxy-2-(1H-indol-3-yl)ethane-1-imine => Indolylmethylthiohydroximate. Reaction R13766. No gene is listed for this step.
(5) Indolylmethylthiohydroximate => Indolylmethyl-desulfoglucosinolate. Indolylmethylthiohydroximate + UDP-glucose <=> Indolylmethyl-desulfoglucosinolate + UDP (R08164, EC 2.4.1.195). Catalysed by N-hydroxythioamide S-beta-glucosyltransferase: 103840711.
(6) Indolylmethyl-desulfoglucosinolate => Glucobrassicin. Indolylmethyl-desulfoglucosinolate + 3'-Phosphoadenylyl sulfate <=> Glucobrassicin + Adenosine 3',5'-bisphosphate (R08167, EC 2.8.2.24). Catalysed by aromatic desulfoglucosinolate sulfotransferase: 103852881, 103831884.

Further reactions:
  L-Leucine <=> 4-Methyl-2-oxopentanoate. L-Leucine + 2-Oxoglutarate <=> 4-Methyl-2-oxopentanoate + L-Glutamate (R01090, EC 2.6.1.42). Catalysed by branched-chain amino acid aminotransferase: 103868123, 103868121, 103875438, 103871785, 103871787, 103873035, 103832897, 103832898, 103871365, 103843316.
  L-Valine <=> 3-Methyl-2-oxobutanoic acid. L-Valine + 2-Oxoglutarate <=> 3-Methyl-2-oxobutanoic acid + L-Glutamate (R01214, EC 2.6.1.42). Catalysed by branched-chain amino acid aminotransferase: 103868123, 103868121, 103875438, 103871785, 103871787, 103873035, 103832897, 103832898, 103871365, 103843316.
  L-Isoleucine <=> (S)-3-Methyl-2-oxopentanoic acid. L-Isoleucine + 2-Oxoglutarate <=> (S)-3-Methyl-2-oxopentanoic acid + L-Glutamate (R02199, EC 2.6.1.42). Catalysed by branched-chain amino acid aminotransferase: 103868123, 103868121, 103875438, 103871785, 103871787, 103873035, 103832897, 103832898, 103871365, 103843316.
  Indole-3-acetaldehyde oxime => S-(Indolylmethylthiohydroximoyl)-L-cysteine. Indole-3-acetaldehyde oxime + L-Cysteine + NADPH + Oxygen + H+ <=> S-(Indolylmethylthiohydroximoyl)-L-cysteine + NADP+ + 2 H2O (R08168, EC 1.14.14.45). Catalysed by aromatic aldoxime N-monooxygenase: 103833295.
  S-(Indolylmethylthiohydroximoyl)-L-cysteine => Indolylmethylthiohydroximate. S-(Indolylmethylthiohydroximoyl)-L-cysteine + H2O <=> Indolylmethylthiohydroximate + Pyruvate + Ammonia (R08170, EC 4.4.1.-). Catalysed by S-alkyl-thiohydroximate lyase SUR1: 103837982, SUR1 (103828157).
  L-Methionine <=> 4-Methylthio-2-oxobutanoic acid. L-Methionine + 2-Oxo acid <=> 4-Methylthio-2-oxobutanoic acid + L-Amino acid (R08618, EC 2.6.1.88). Catalysed by methionine transaminase: BCAT4-1 (103859824), BCAT4-2 (103869425).
  4-Methylthio-2-oxobutanoic acid => 2-(2'-Methylthio)ethylmalic acid. 4-Methylthio-2-oxobutanoic acid + Acetyl-CoA + H2O <=> 2-(2'-Methylthio)ethylmalic acid + CoA (R08619, EC 2.3.3.17). Catalysed by methylthioalkylmalate synthase 1: MAM1-1 (103860538), LOC103853322 (103853322), MAM3-1 (103860537), LOC103861112 (103861112), LOC103854915 (103854915).
  2-(2'-Methylthio)ethylmalic acid <=> 3-(2'-Methylthio)ethylmalic acid (R08620, EC 4.2.1.170). Catalysed by 3-isopropylmalate/(R)-2-methylmalate dehydratase large subunit: 103833397, 103863631; 3-isopropylmalate/methylthioalkylmalate dehydratase small subunit: LOC103866695 (103866695).
  3-(2'-Methylthio)ethylmalic acid => 2-Oxo-5-methylthiopentanoic acid. 3-(2'-Methylthio)ethylmalic acid + NAD+ <=> 2-Oxo-5-methylthiopentanoic acid + CO2 + NADH + H+ (R08621, EC 1.1.1.-). Catalysed by 3-isopropylmalate/methylthioalkylmalate dehydrogenase: 103850918.
  2-Oxo-5-methylthiopentanoic acid <=> Homomethionine. 2-Oxo-5-methylthiopentanoic acid + L-Amino acid <=> Homomethionine + 2-Oxo acid (R08622, EC 2.6.1.-). Catalysed by branched-chain amino acid aminotransferase: 103868123, 103868121, 103875438, 103871785, 103871787, 103873035, 103832897, 103832898, 103871365, 103843316.
  Homomethionine => 4-Methylthiobutanaldoxime. Homomethionine + 2 [Reduced NADPH---hemoprotein reductase] + 2 Oxygen <=> 4-Methylthiobutanaldoxime + 2 [Oxidized NADPH---hemoprotein reductase] + CO2 + 3 H2O (R08665, EC 1.14.14.42). Catalysed by homomethionine N-monooxygenase: 103872429.
  4-Methylthiobutanaldoxime => S-(4-Methylthiobutylthiohydroximoyl)-L-cysteine. 4-Methylthiobutanaldoxime + L-Cysteine + [Reduced NADPH---hemoprotein reductase] + Oxygen <=> S-(4-Methylthiobutylthiohydroximoyl)-L-cysteine + [Oxidized NADPH---hemoprotein reductase] + 2 H2O (R08666, EC 1.14.14.43). Catalysed by (methylthio)alkanaldoxime N-monooxygenase: 103865912, 103863599.
  S-(4-Methylthiobutylthiohydroximoyl)-L-cysteine => 4-Methylthiobutylthiohydroximate. S-(4-Methylthiobutylthiohydroximoyl)-L-cysteine + H2O <=> 4-Methylthiobutylthiohydroximate + Pyruvate + Ammonia (R08667, EC 4.4.1.-). Catalysed by S-alkyl-thiohydroximate lyase SUR1: 103837982, SUR1.
  4-Methylthiobutylthiohydroximate => 3-Methylthiopropyl-desulfoglucosinolate. 4-Methylthiobutylthiohydroximate + UDP-glucose <=> 3-Methylthiopropyl-desulfoglucosinolate + UDP (R08668, EC 2.4.1.195). Catalysed by N-hydroxythioamide S-beta-glucosyltransferase: 103840711.
  3-Methylthiopropyl-desulfoglucosinolate => Glucoiberverin. 3-Methylthiopropyl-desulfoglucosinolate + 3'-Phosphoadenylyl sulfate <=> Glucoiberverin + Adenosine 3',5'-bisphosphate (R08669, EC 2.8.2.-). Catalysed by aromatic desulfoglucosinolate sulfotransferase: 103852881, 103831884; aliphatic desulfoglucosinolate sulfotransferase: 103872656, 103831882.
  2-Oxo-5-methylthiopentanoic acid => 2-(3'-Methylthio)propylmalic acid. 2-Oxo-5-methylthiopentanoic acid + Acetyl-CoA + H2O <=> 2-(3'-Methylthio)propylmalic acid + CoA (R08623, EC 2.3.3.17). Catalysed by methylthioalkylmalate synthase 1: MAM1-1, LOC103853322, MAM3-1, LOC103861112, LOC103854915.
  2-(3'-Methylthio)propylmalic acid <=> 3-(3'-Methylthio)propylmalic acid (R08624, EC 4.2.1.170). Catalysed by 3-isopropylmalate/(R)-2-methylmalate dehydratase large subunit: 103833397, 103863631; 3-isopropylmalate/methylthioalkylmalate dehydratase small subunit: LOC103866695.
  3-(3'-Methylthio)propylmalic acid => 2-Oxo-6-methylthiohexanoic acid. 3-(3'-Methylthio)propylmalic acid + NAD+ <=> 2-Oxo-6-methylthiohexanoic acid + CO2 + NADH + H+ (R08625, EC 1.1.1.-). Catalysed by 3-isopropylmalate/methylthioalkylmalate dehydrogenase: 103850918.
  2-Oxo-6-methylthiohexanoic acid <=> Dihomomethionine. 2-Oxo-6-methylthiohexanoic acid + L-Amino acid <=> Dihomomethionine + 2-Oxo acid (R08626, EC 2.6.1.-). Catalysed by branched-chain amino acid aminotransferase: 103868123, 103868121, 103875438, 103871785, 103871787, 103873035, 103832897, 103832898, 103871365, 103843316.
  Dihomomethionine => 5-Methylthiopentanaldoxime. Dihomomethionine + 2 [Reduced NADPH---hemoprotein reductase] + 2 Oxygen <=> 5-Methylthiopentanaldoxime + 2 [Oxidized NADPH---hemoprotein reductase] + CO2 + 3 H2O (R08670, EC 1.14.14.42). Catalysed by homomethionine N-monooxygenase: 103872429.
  2-(4'-Methylthio)butylmalic acid <=> 3-(4'-Methylthio)butylmalic acid (R08628, EC 4.2.1.170). Catalysed by 3-isopropylmalate/(R)-2-methylmalate dehydratase large subunit: 103833397, 103863631; 3-isopropylmalate/methylthioalkylmalate dehydratase small subunit: LOC103866695.
  3-(4'-Methylthio)butylmalic acid => 2-Oxo-7-methylthioheptanoic acid. 3-(4'-Methylthio)butylmalic acid + NAD+ <=> 2-Oxo-7-methylthioheptanoic acid + CO2 + NADH + H+ (R08629, EC 1.1.1.-). Catalysed by 3-isopropylmalate/methylthioalkylmalate dehydrogenase: 103850918.
  2-(5'-Methylthio)pentylmalic acid <=> 3-(5'-Methylthio)pentylmalic acid (R08634, EC 4.2.1.170). Catalysed by 3-isopropylmalate/(R)-2-methylmalate dehydratase large subunit: 103833397, 103863631; 3-isopropylmalate/methylthioalkylmalate dehydratase small subunit: LOC103866695.
  3-(5'-Methylthio)pentylmalic acid => 2-Oxo-8-methylthiooctanoic acid. 3-(5'-Methylthio)pentylmalic acid + NAD+ <=> 2-Oxo-8-methylthiooctanoic acid + CO2 + NADH + H+ (R08636, EC 1.1.1.-). Catalysed by 3-isopropylmalate/methylthioalkylmalate dehydrogenase: 103850918.
  Tetrahomomethionine => 7-Methylthioheptanaldoxime. Tetrahomomethionine + 2 [Reduced NADPH---hemoprotein reductase] + 2 Oxygen <=> 7-Methylthioheptanaldoxime + 2 [Oxidized NADPH---hemoprotein reductase] + CO2 + 3 H2O (R08673, EC 1.14.14.42). Catalysed by homomethionine N-monooxygenase: 103872429.
  2-(6'-Methylthio)hexylmalic acid <=> 3-(6'-Methylthio)hexylmalic acid (R08641, EC 4.2.1.170). Catalysed by 3-isopropylmalate/(R)-2-methylmalate dehydratase large subunit: 103833397, 103863631; 3-isopropylmalate/methylthioalkylmalate dehydratase small subunit: LOC103866695.
  3-(6'-Methylthio)hexylmalic acid => 2-Oxo-9-methylthiononanoic acid. 3-(6'-Methylthio)hexylmalic acid + NAD+ <=> 2-Oxo-9-methylthiononanoic acid + CO2 + NADH + H+ (R08642, EC 1.1.1.-). Catalysed by 3-isopropylmalate/methylthioalkylmalate dehydrogenase: 103850918.
  2-(7'-Methylthio)heptylmalic acid <=> 3-(7'-Methylthio)heptylmalic acid (R08645, EC 4.2.1.170). Catalysed by 3-isopropylmalate/(R)-2-methylmalate dehydratase large subunit: 103833397, 103863631; 3-isopropylmalate/methylthioalkylmalate dehydratase small subunit: LOC103866695.
  3-(7'-Methylthio)heptylmalic acid => 2-Oxo-10-methylthiodecanoic acid. 3-(7'-Methylthio)heptylmalic acid + NAD+ <=> 2-Oxo-10-methylthiodecanoic acid + CO2 + NADH + H+ (R08646, EC 1.1.1.-). Catalysed by 3-isopropylmalate/methylthioalkylmalate dehydrogenase: 103850918.
  Hexahomomethionine => 9-Methylthiononanaldoxime. Hexahomomethionine + 2 [Reduced NADPH---hemoprotein reductase] + 2 Oxygen <=> 9-Methylthiononanaldoxime + 2 [Oxidized NADPH---hemoprotein reductase] + CO2 + 3 H2O (R08675, EC 1.14.14.42). Catalysed by homomethionine N-monooxygenase: 103872429.
  4-Methylthiobutyl-desulfoglucosinolate => Glucoerucin. 4-Methylthiobutyl-desulfoglucosinolate + 3'-Phosphoadenylyl sulfate <=> Glucoerucin + Adenosine 3',5'-bisphosphate (R08671, EC 2.8.2.-). Catalysed by aromatic desulfoglucosinolate sulfotransferase: 103852881, 103831884; aliphatic desulfoglucosinolate sulfotransferase: 103872656, 103831882.
  Trihomomethionine => 6-Methylthiohexanaldoxime. Trihomomethionine + 2 [Reduced NADPH---hemoprotein reductase] + 2 Oxygen <=> 6-Methylthiohexanaldoxime + 2 [Oxidized NADPH---hemoprotein reductase] + CO2 + 3 H2O (R08672, EC 1.14.14.42). Catalysed by homomethionine N-monooxygenase: 103872429.
  L-Phenylalanine => (E)-Phenylacetaldoxime. L-Phenylalanine + 2 Oxygen + 2 [Reduced NADPH---hemoprotein reductase] <=> (E)-Phenylacetaldoxime + 2 [Oxidized NADPH---hemoprotein reductase] + CO2 + 3 H2O (R09578, EC 1.14.14.40). Catalysed by phenylalanine N-monooxygenase: 103850577, 103846879.
  (E)-Phenylacetaldoxime => S-(Phenylacetothiohydroximoyl)-L-cysteine. (E)-Phenylacetaldoxime + L-Cysteine + NADPH + Oxygen + H+ <=> S-(Phenylacetothiohydroximoyl)-L-cysteine + NADP+ + 2 H2O (R10670, EC 1.14.14.45). Catalysed by aromatic aldoxime N-monooxygenase: 103833295.
  S-(Phenylacetothiohydroximoyl)-L-cysteine => Phenylacetothiohydroximate. S-(Phenylacetothiohydroximoyl)-L-cysteine + H2O <=> Phenylacetothiohydroximate + Pyruvate + Ammonia (R08654, EC 4.4.1.-). Catalysed by S-alkyl-thiohydroximate lyase SUR1: 103837982, SUR1.
  Phenylacetothiohydroximate => Benzyl-desulfoglucosinolate. UDP-glucose + Phenylacetothiohydroximate <=> UDP + Desulfoglucotropeolin (R03213, EC 2.4.1.195). Catalysed by N-hydroxythioamide S-beta-glucosyltransferase: 103840711.
  Benzyl-desulfoglucosinolate => Glucotropaeolin. 3'-Phosphoadenylyl sulfate + Desulfoglucotropeolin <=> Adenosine 3',5'-bisphosphate + Glucotropaeolin (R03214, EC 2.8.2.24). Catalysed by aromatic desulfoglucosinolate sulfotransferase: 103852881, 103831884.
  (E)-4-Hydroxyphenylacetaldoxime => S-(Hydroxyphenylacetothiohydroximoyl)-L-cysteine. (E)-4-Hydroxyphenylacetaldehyde oxime + L-Cysteine + NADPH + Oxygen + H+ <=> S-(Hydroxyphenylacetothiohydroximoyl)-L-cysteine + NADP+ + 2 H2O (R10672, EC 1.14.14.45). Catalysed by aromatic aldoxime N-monooxygenase: 103833295.
  S-(Hydroxyphenylacetothiohydroximoyl)-L-cysteine => p-Hydroxyphenylacetothiohydroximate. S-(Hydroxyphenylacetothiohydroximoyl)-L-cysteine + H2O <=> p-Hydroxyphenylacetothiohydroximate + Pyruvate + Ammonia (R08660, EC 4.4.1.-). Catalysed by S-alkyl-thiohydroximate lyase SUR1: 103837982, SUR1.
  p-Hydroxybenzyldesulphoglucosinolate => Sinalbin. p-Hydroxybenzyldesulphoglucosinolate + 3'-Phosphoadenylyl sulfate <=> Sinalbin + Adenosine 3',5'-bisphosphate (R08662, EC 2.8.2.-). Catalysed by aromatic desulfoglucosinolate sulfotransferase: 103852881, 103831884.
  7-Methylthioheptyl-desulfoglucosinolate => 7-Methylthioheptyl glucosinolate. 3'-Phosphoadenylyl sulfate + 7-Methylthioheptyl-desulfoglucosinolate <=> Adenosine 3',5'-bisphosphate + 7-Methylthioheptyl glucosinolate (R11887, EC 2.8.2.38). Catalysed by aliphatic desulfoglucosinolate sulfotransferase: 103872656, 103831882.
  8-Methylthiooctyl-desulfoglucosinolate => 8-Methylthiooctyl glucosinolate. 3'-Phosphoadenylyl sulfate + 8-Methylthiooctyl-desulfoglucosinolate <=> Adenosine 3',5'-bisphosphate + 8-Methylthiooctyl glucosinolate (R11888, EC 2.8.2.38). Catalysed by aliphatic desulfoglucosinolate sulfotransferase: 103872656, 103831882.

Modules complete in this genome:
  Glucosinolate biosynthesis, tryptophan => glucobrassicin (M00370)
  Glucosinolate biosynthesis, homomethionine => glucoiberverin / dihomomethionine => glucoerucin (M01064)
